Carbohydrate-active enzymes of one genome, by CAZy family (locus or protein name [GenBank protein]).
Glycoside Hydrolases (GH) in 95 proteins; GlycosylTransferases (GT) in 51 proteins; Polysaccharide Lyases (PL) in 5 proteins; Carbohydrate Esterases (CE) in 8 proteins; Carbohydrate-Binding Modules (CBM) in 14 proteins

GH1 (1): ABQE90_018800 [XFC94284.1]
GH2 (4): ABQE90_010390 (GalA) [XFC96621.1]; ABQE90_006330 [XFC95906.1]; ABQE90_005185 [XFC95710.1]; ABQE90_021025 (GalB) [XFC94671.1]
GH3 (8): ABQE90_012985 [XFC93266.1]; ABQE90_010525 (NagZ) [XFC96647.1]; ABQE90_019405 [XFC94394.1]; ABQE90_011160 [XFC96774.1]; ABQE90_015600 [XFC93715.1]; ABQE90_006325 [XFC95905.1]; ABQE90_020955 [XFC94660.1]; ABQE90_014755 (fragment) [XFC93566.1]
GH5 (4): ABQE90_000135 [XFC96669.1]; ABQE90_000140 [XFC94813.1]; ABQE90_013000 [XFC93269.1]; ABQE90_000145 [XFC94814.1]
GH5+CBM2 (1): ABQE90_003315 [XFC95382.1]
GH5+CBM63 (1): ABQE90_003230 [XFC95372.1]
GH6 (1): ABQE90_003235 [XFC96693.1]
GH9 (1): ABQE90_008920 [XFC96364.1]
GH10 (1): ABQE90_021035 [XFC94673.1]
GH12 (2): ABQE90_004040 [XFC95513.1]; ABQE90_004045 [XFC95514.1]
GH13 (7): ABQE90_000775 [XFC94923.1]; ABQE90_008505 [XFC96291.1]; ABQE90_017355 [XFC96840.1]; ABQE90_002210 (TreY) [XFC95188.1]; ABQE90_008470 [XFC96285.1]; ABQE90_004150 [XFC96700.1]; ABQE90_000780 (TreS) [XFC94924.1]
GH15 (3): ABQE90_020380 [XFC94559.1]; ABQE90_005615 [XFC95776.1]; ABQE90_015660 [XFC93727.1]
GH16 (1): ABQE90_015065 [XFC93618.1]
GH18 (1): ABQE90_006340 [XFC95908.1]
GH20 (1): ABQE90_006335 [XFC95907.1]
GH23 (4): ABQE90_008020 [XFC96207.1]; ABQE90_003910 [XFC95489.1]; ABQE90_016130 [XFC93811.1]; ABQE90_009235 [XFC96423.1]
GH28 (2): ABQE90_003640 [XFC95439.1]; ABQE90_009540 [XFC96479.1]
GH29 (2): ABQE90_014750 [XFC93565.1]; ABQE90_006345 [XFC95909.1]
GH30 (2): ABQE90_016770 [XFC93919.1]; ABQE90_015665 [XFC93728.1]
GH31 (1): ABQE90_012890 [XFC93249.1]
GH33 (1): ABQE90_006245 [XFC95892.1]
GH35 (3): ABQE90_012880 (GalD) [XFC96790.1]; ABQE90_008815 [XFC96346.1]; ABQE90_006310 [XFC95903.1]
GH37 (1): ABQE90_003265 (TreA) [XFC95375.1]
GH39 (1): ABQE90_020285 [XFC94540.1]
GH43 (2): ABQE90_021055 [XFC94676.1]; ABQE90_008855 [XFC96752.1]
GH43+CBM91 (4): ABQE90_000865 [XFC94939.1]; ABQE90_020950 [XFC96888.1]; ABQE90_015120 [XFC93628.1]; ABQE90_020740 [XFC94621.1]
GH51 (1): ABQE90_015050 [XFC93615.1]
GH53 (2): ABQE90_003050 [XFC95339.1]; ABQE90_010395 [XFC96622.1]
GH67 (1): ABQE90_020935 [XFC94657.1]
GH73 (1): ABQE90_013860 (FlgJ) [XFC93412.1]
GH74 (1): ABQE90_012870 [XFC93247.1]
GH77 (1): ABQE90_002205 [XFC95187.1]
GH84 (1): ABQE90_014710 [XFC93558.1]
GH92 (4): ABQE90_004230 [XFC95546.1]; ABQE90_021650 [XFC94769.1]; ABQE90_015645 [XFC93724.1]; ABQE90_006315 [XFC95904.1]
GH94 (1): ABQE90_020805 [XFC96886.1]
GH95 (1): ABQE90_012895 [XFC93250.1]
GH97 (2): ABQE90_008490 [XFC96288.1]; ABQE90_005180 [XFC95709.1]
GH103 (2): ABQE90_003645 (MltB) [XFC95440.1]; ABQE90_021290 [XFC94711.1]
GH113 (1): ABQE90_017705 [XFC94085.1]
GH121 (1): ABQE90_008850 [XFC96351.1]
GH125 (1): ABQE90_006320 [XFC96724.1]
GH144 (1): ABQE90_009850 [XFC96536.1]
GH146 (1): ABQE90_008875 [XFC96355.1]
GH158 (1): ABQE90_017405 [XFC94033.1]
GH186 (1): ABQE90_021220 [XFC94704.1]
GHnc (3): ABQE90_018240 [XFC94182.1]; ABQE90_002405 [XFC95224.1]; ABQE90_014800 [XFC96819.1]
GT1 (2): ABQE90_008655 [XFC96317.1]; ABQE90_019675 [XFC94439.1]
GT2 (11): ABQE90_017725 [XFC94088.1]; ABQE90_018645 [XFC94256.1]; ABQE90_008645 [XFC96315.1]; ABQE90_012475 [XFC93175.1]; ABQE90_020410 [XFC94565.1]; ABQE90_006470 [XFC96727.1]; ABQE90_018050 [XFC96849.1]; ABQE90_003345 (MdoH) [XFC95388.1]; ABQE90_017715 [XFC94086.1]; ABQE90_019605 [XFC94426.1]; ABQE90_019040 [XFC94324.1]
GT2+GT2 (1): ABQE90_013780 [XFC93398.1]
GT2+GTnc (1): ABQE90_006120 [XFC95870.1]
GT4 (8): ABQE90_004240 [XFC95548.1]; ABQE90_018090 [XFC94155.1]; ABQE90_012510 [XFC93182.1]; ABQE90_018110 [XFC94158.1]; ABQE90_016250 [XFC93825.1]; ABQE90_012505 [XFC93181.1]; ABQE90_018790 [XFC94282.1]; ABQE90_008590 [XFC96305.1]
GT5 (1): ABQE90_002190 (GlgA) [XFC95185.1]
GT9 (1): ABQE90_016090 [XFC93804.1]
GT19 (1): ABQE90_010945 (LpxB) [XFC92907.1]
GT20 (2): ABQE90_005610 (OtsA) [XFC95775.1]; ABQE90_005855 (GgpS) [XFC95821.1]
GT25 (1): ABQE90_001130 [XFC94990.1]
GT26 (1): ABQE90_008615 [XFC96309.1]
GT28 (1): ABQE90_017480 (MurG) [XFC96844.1]
GT30 (1): ABQE90_004255 (WaaA) [XFC95551.1]
GT32 (1): ABQE90_008945 [XFC96369.1]
GT41 (1): ABQE90_016725 [XFC93910.1]
GT51 (4): ABQE90_004820 [XFC95646.1]; ABQE90_015815 (PbpC) [XFC93757.1]; ABQE90_006125 (MrcB) [XFC95871.1]; ABQE90_006465 (MtgA) [XFC95931.1]
GT70 (1): ABQE90_008605 [XFC96307.1]
GT84+GH189+GH94 (1): ABQE90_014560 [XFC93531.1]
GT94 (1): ABQE90_008595 [XFC96306.1]
GT119 (2): ABQE90_003580 (RodA) [XFC95431.1]; ABQE90_017485 (FtsW) [XFC94046.1]
GT121 (2): ABQE90_004245 [XFC95549.1]; ABQE90_019045 [XFC94325.1]
GTnc (5): ABQE90_003975 [XFC95501.1]; ABQE90_012315 [XFC93146.1]; ABQE90_018085 [XFC96850.1]; ABQE90_003145 [XFC95357.1]; ABQE90_017755 [XFC94094.1]
PL1 (3): ABQE90_017900 [XFC94121.1]; ABQE90_006725 [XFC95972.1]; ABQE90_017905 [XFC94122.1]
PL3 (1): ABQE90_014910 [XFC93592.1]
PL10 (1): ABQE90_000640 (PelA) [XFC94901.1]
CE4 (1): ABQE90_001545 [XFC95069.1]
CE8 (1): ABQE90_000635 [XFC94900.1]
CE9 (1): ABQE90_003890 (NagA) [XFC95485.1]
CE11 (1): ABQE90_017450 (LpxC) [XFC94040.1]
CE12 (2): ABQE90_000895 [XFC94945.1]; ABQE90_000830 [XFC94932.1]
CE20 (2): ABQE90_012875 [XFC93248.1]; ABQE90_020940 [XFC94658.1]
CBM48+GH13 (5): ABQE90_000785 (GlgB) [XFC94925.1]; ABQE90_002200 (TreZ) [XFC95186.1]; ABQE90_005470 (GlgX) [XFC95750.1]; ABQE90_002220 (GlgX) [XFC95190.1]; ABQE90_002195 [XFC96683.1]
CBM50 (3): ABQE90_019070 [XFC94330.1]; ABQE90_019250 [XFC94364.1]; ABQE90_012660 [XFC93211.1]

Name of this entry: Xanthomonas campestris pv. campestris WHRI 5812.